# Benzoate degradation - Rickettsia endosymbiont of Cimex lectularius
KEGG pathway rex00362
Organism: Rickettsia endosymbiont of Cimex lectularius (Prokaryotes > Bacteria > Alphaproteobacteria > Rickettsia)
Derived from the reference map by orthology, which does not show that the pathway is active here.
Class: Metabolism > Xenobiotics biodegradation and metabolism

Reactions
Cyclohexane-1-carboxylate => trans-4-Hydroxycyclohexanecarboxylate. Cyclohexane-1-carboxylate + 2 Reduced ferredoxin + Oxygen + 2 H+ <=> trans-4-Hydroxycyclohexanecarboxylate + 2 Oxidized ferredoxin + H2O (R13327, EC 1.14.15.40). Catalysed by ferredoxin, 2Fe-2S: LF884_06135.
3-Hydroxypimeloyl-CoA => 3-Oxopimeloyl-CoA. 3-Hydroxypimeloyl-CoA + NAD+ <=> 3-Oxopimeloyl-CoA + NADH + H+ (R05305, EC 1.1.1.35). Catalysed by 3-hydroxyacyl-CoA dehydrogenase / enoyl-CoA hydratase / 3-hydroxybutyryl-CoA epimerase: LF884_03985.
Crotonoyl-CoA => (S)-3-Hydroxybutanoyl-CoA. (S)-3-Hydroxybutanoyl-CoA <=> Crotonoyl-CoA + H2O (R03026, EC 4.2.1.17). Catalysed by 3-hydroxyacyl-CoA dehydrogenase / enoyl-CoA hydratase / 3-hydroxybutyryl-CoA epimerase: LF884_03985.
Acetoacetyl-CoA => Acetyl-CoA. 2 Acetyl-CoA <=> CoA + Acetoacetyl-CoA (R00238, EC 2.3.1.9). Catalysed by acetyl-CoA C-acetyltransferase: LF884_01545.
